Organism: Paraperlucidibaca baekdonensis. Proteins placed by automatic annotation (unreviewed entries).

Member: cellulose synthase (UDP-forming) (EC 2.4.1.12). Genes: DFR26_0735 (A0A3E0HA59)
  [(1->4)-beta-D-glucosyl](n) + UDP-alpha-D-glucose = [(1->4)-beta-D-glucosyl](n+1) + UDP + H(+) [RHEA:19929]
Other members. Genes: DFR26_0738 (A0A3E0HA37), DFR26_0736 (A0A3E0HA42)

Pathway: bacterial cellulose biosynthesis (glycan metabolism) in Paraperlucidibaca baekdonensis.
